A KEGG organism pathway
Organism: Mollisia scopiformis (Eukaryotes > Fungi > Ascomycetes > Leotiomycetes)
Derived from the reference map by orthology, which does not show that the pathway is active here.

Reactions:
  Dolichyl phosphate D-mannose + [Protein]-L-serine => (Man)1 (Ser/Thr)1. Dolichyl phosphate D-mannose + [Protein]-L-serine <=> Dolichyl phosphate + G13027 (R07620, EC 2.4.1.109). Catalysed by dolichyl-phosphate-mannose-protein mannosyltransferase: LY89DRAFT_329702, LY89DRAFT_691853, LY89DRAFT_788904.

Name of this pathway: Mannose type O-glycan biosynthesis - Mollisia scopiformis
KEGG pathway psco00515
Class: Metabolism > Glycan biosynthesis and metabolism

Biosynthesis of mammalian O-mannosyl glycans is initiated by the transfer of mannose from mannose-P-Dol to serine or threonine residue, followed by extensions with N-acetylglucosamine (GlcNAc) and galactose (Gal) to generate core M1, M2 and M3 glycans. Core M1 and M2 glycans can then be further attached by fucose residues, sialic acid terminals and sulfatded glucuroinc acid terminals. Core M3 glycan is involved in the synthesis of alpha-dystroglycan, a heavily glycosylated protein found in muscle and brain tissues. Core M3 glycan contains a tandem repeat of ribitol 5-phosphate (Rbo5P) and -alpha3-GlcA-beta3-Xyl- repeating structures. Defects of genes encoding core glycans and modified core M3 glycans are associated with various congenital diseases, such as muscular dystrophies caused by reduced O-mannosylation of alpha-dystroglycan in skeletal muscles.
